Organism: Asparagus officinalis
Source: MapMan bin assignment (PLAZA 5.0)

Genes assigned to this bin (4):
evm.TU.AsparagusV1_02.371.V1.1, evm.TU.AsparagusV1_05.3377.V1.1, evm.TU.AsparagusV1_02.370.V1.1, evm.TU.AsparagusV1_04.2685.V1.1

MapMan bin: Protein modification > phosphorylation > TKL protein kinase superfamily > protein kinase (LRR-VII)
Identifier: 18.4.1.7
Parent bin: Protein modification > phosphorylation > TKL protein kinase superfamily
